Organism: Hymenobacter ginkgonis. Proteins placed by automatic annotation (unreviewed entries).

Sub-pathway: L-glutamate from L-proline
Step 2 of 2: L-glutamate gamma-semialdehyde dehydrogenase (EC 1.2.1.88). Genes: pruA (GO988_00115, A0A7K1T8J7)
  L-glutamate 5-semialdehyde + NAD(+) + H2O = L-glutamate + NADH + 2 H(+) [RHEA:30235]

Pathway: L-proline degradation into L-glutamate (amino-acid degradation) in Hymenobacter ginkgonis.
